Pathway: Base excision repair - Clostridium scindens
KEGG pathway csci03410
Organism: Clostridium scindens (Prokaryotes > Bacteria > Clostridia > Lachnoclostridium)
Genes are placed on KEGG's reference pathway by orthology. The organism may not use every step.
Class: Genetic Information Processing > Replication and repair

Genes
  nth (HDCHBGLK_00920): Endonuclease III [K10773; EC 3.2.2.-, 4.2.99.18]
  pdg (HDCHBGLK_01559): Ultraviolet N-glycosylase/AP lyase [K10773; EC 3.2.2.-, 4.2.99.18]
  ung (HDCHBGLK_02183): Uracil-DNA glycosylase [K03648; EC 3.2.2.27]
  mutY (HDCHBGLK_00471): Adenine DNA glycosylase [K03575; EC 3.2.2.31]
  alkA (HDCHBGLK_02321): DNA-3-methyladenine glycosylase [K01247; EC 3.2.2.21]
  tag (HDCHBGLK_02650): DNA-3-methyladenine glycosylase 1 [K01246; EC 3.2.2.20]
  exoA (HDCHBGLK_00259): Exodeoxyribonuclease [K01142; EC 3.1.11.2]
  nfo (HDCHBGLK_02695): putative endonuclease 4 [K01151; EC 3.1.21.2]
  polA_3 (HDCHBGLK_02904): DNA polymerase I [K02335; EC 2.7.7.7]
  recJ (HDCHBGLK_03417): Single-stranded-DNA-specific exonuclease RecJ [K07462; EC 3.1.-.-]
  ligA (HDCHBGLK_01752): DNA ligase [K01972; EC 6.5.1.2]
